Organism: Arabidopsis thaliana
Source: MapMan bin assignment (MapMan store resource 532)

Genes assigned to this bin (1):
- PRT6 (proteolysis 6)

MapMan bin: Protein homeostasis > ubiquitin-proteasome system > N-degron pathways > Arg/N-degron pathway > Arg/N-recognin activities > type-I-residues E3 ubiquitin ligase (PRT6)
Identifier: 19.2.1.2.2.1
Parent bin: Protein homeostasis > ubiquitin-proteasome system > N-degron pathways > Arg/N-degron pathway > Arg/N-recognin activities
